Hydrogen sulfide biosynthesis in Amycolatopsis marina

Class: Sulfur metabolism. Proteins placed by automatic annotation (unreviewed entries).

Sub-pathway: sulfite from sulfate
Step 1 of 3: sulfate adenylyltransferase (EC 2.7.7.4); adenylyl-sulfate kinase (EC 2.7.1.25). Genes: cysC (SAMN05216266_10620, A0A1I0Z4L4)
  sulfate + ATP + H(+) = adenosine 5'-phosphosulfate + diphosphate [RHEA:18133]
  adenosine 5'-phosphosulfate + ATP = 3'-phosphoadenylyl sulfate + ADP + H(+) [RHEA:24152]
